Clusters of the STRING functional association network
Organism: Aliivibrio fischeri ES114
Each line gives the genes, then the name.

cfa, VF_RS17265, VF_RS17270, VF_RS17275, VF_RS17280 -> Mixed, incl. Antibiotic biosynthetic process, and NAD(P)-binding Rossmann-like domain
VF_RS17210, tyrR, ybgA, phr, VF_RS17235 -> Response to light stimulus, and PAS fold
blc, VF_A0843, VF_RS17675, yghU, VF_RS17705 -> Mixed, incl. Lipid-binding, and Glutathione S-transferase, C-terminal domain
yhhQ, grxA, VF_RS04665, ybjE, trxC, VF_RS07700, VF_RS07705, VF_RS07710, VF_RS07715, VF_RS14495, yeiH, ydeE -> Mixed, incl. Glutaredoxin subgroup, and Thioredoxin
yhhQ, grxA, VF_RS04665, ybjE, trxC -> Mixed, incl. Thioredoxin, and L-amino acid efflux transmembrane transporter activity
gpp, rhlB, VF_RS00295, aox, cydC, cydD, cydA, cydB, ybgT, VF_RS06515, VF_RS06590, pqiB, pqiA, VF_RS06610, VF_RS06630, VF_RS06640, VF_RS06925, VF_RS06930, VF_RS06935, rimL, VF_RS19855, phnA, VF_RS19860, pstS2, pstC2, pstA2, pstB2, VF_RS09105, cspD, VF_RS09200, cysZ, phoU, pstB, pstA, pstC, pstS, ygiF, VF_RS11640, pitA, cspE, ivbL, VF_RS16060, VF_RS16065, VF_RS16070, VF_RS16265, VF_RS16465, VF_RS18715, VF_RS18720, VF_RS18945, cspG, hvnA, VF_RS18960, VF_RS18965, VF_RS18970, VF_RS18975, ompA, VF_RS18985 -> Mixed, incl. Inorganic anion transport, and Cold shock, CspA
gpp, rhlB, VF_RS00295, aox, cydC, cydD, cydA, cydB, ybgT, VF_RS06515, VF_RS06590, pqiB, pqiA, VF_RS06610, VF_RS06630, VF_RS06640, pstS2, pstC2, pstA2, pstB2, VF_RS09105, cspD, VF_RS09200, cysZ, phoU, pstB, pstA, pstC, pstS, ygiF, VF_RS11640, pitA, cspE, ivbL, VF_RS16265, VF_RS16465, VF_RS18715, VF_RS18720 -> Mixed, incl. Inorganic anion transport, and Oxidoreductase activity, acting on diphenols and related substances as donors
gpp, rhlB, VF_RS00295, pstS2, pstC2, pstA2, pstB2, cspD, VF_RS09200, phoU, pstB, pstA, pstC, pstS, ygiF, VF_RS11640, pitA, cspE, ivbL, VF_RS16265, VF_RS16465 -> Mixed, incl. Phosphate ion transport, and Cold shock, CspA
gpp, rhlB, VF_RS00295, pstS2, pstC2, pstA2, pstB2, phoU, pstB, pstA, pstC, pstS, ygiF, VF_RS11640, pitA, VF_RS16265 -> Phosphate ion transport, and PhoU-like domain superfamily
pstS2, pstC2, pstA2, pstB2, phoU, pstB, pstA, pstC, pstS, VF_RS16265 -> Phosphate ion transport
pstB, pstA, pstC, pstS, VF_RS16265 -> Phosphate ion binding, and Inorganic phosphate transmembrane transporter activity
aox, cydC, cydD, cydA, cydB, ybgT, VF_RS06515, VF_RS06590, pqiB, pqiA, VF_RS06610, VF_RS06630, VF_RS06640, VF_RS09105, cysZ, VF_RS18715, VF_RS18720 -> Mixed, incl. Oxidoreductase activity, acting on diphenols and related substances as donors, and Sulfur compound transport
aox, cydC, cydD, cydA, cydB, ybgT, VF_RS06515, VF_RS09105, cysZ, VF_RS18715, VF_RS18720 -> Oxidoreductase activity, acting on diphenols and related substances as donors, and Sulfate transmembrane transporter activity
cydC, cydD, cydA, cydB, ybgT -> Aerobic electron transport chain, and Cysteine transport
VF_RS06590, pqiB, pqiA, VF_RS06610, VF_RS06630, VF_RS06640 -> Mixed, incl. Mce/MlaD, and Threonine/Serine exporter, ThrE
VF_RS06925, VF_RS06930, VF_RS06935, rimL, VF_RS19855, phnA, VF_RS19860, VF_RS18945, cspG, hvnA, VF_RS18960, VF_RS18965, VF_RS18970, VF_RS18975, ompA, VF_RS18985 -> Mostly uncharacterized, incl. Regulator of chromosome condensation 1/beta-lactamase-inhibitor protein II, and Protein YjdM, N-terminal
VF_RS19860, hvnA, VF_RS18960, VF_RS18965, VF_RS18970, VF_RS18975, ompA, VF_RS18985 -> Mixed, incl. Regulator of chromosome condensation 1/beta-lactamase-inhibitor protein II, and OmpA-like transmembrane domain
VF_RS06925, VF_RS06930, VF_RS06935, rimL, VF_RS19855, phnA -> Mixed, incl. Protein YjdM, N-terminal, and Cupin domain
wbfB, VF_RS00775, wbfD, VF_RS00785, VF_RS03320, VF_RS05165, astE, VF_RS06950, VF_RS06975, abgT, nlpC, nadS, VF_RS07575, hipB, hipA, ybaY, tesB, ycfH, yceG, pabC, prkA, yeaH, ycgB, VF_RS09430, VF_RS09435, yjdF, bacA, VF_RS11845, astD, astA, csgG, csgF, csgE, vpsT, csgB, csgA, pepT, VF_RS14740, VF_RS15990, VF_RS15995, VF_RS16715, VF_RS16720, VF_RS16965, astB, VF_RS17860, bcsZ, bcsB, bcsA, bcsQ, bcsE, bcsG, VF_A1191 -> Mixed, incl. Cellulose metabolic process, and Cro/C1-type helix-turn-helix domain
VF_RS03320, VF_RS06950, VF_RS06975, abgT, nlpC, nadS, VF_RS07575, hipB, hipA, ycfH, yceG, pabC, prkA, yeaH, ycgB, VF_RS15990, VF_RS15995, VF_RS16715, VF_RS16720, VF_RS16965, VF_RS17860, bcsZ, bcsB, bcsA, bcsQ, bcsE, bcsG, VF_A1191 -> Mixed, incl. Cellulose metabolic process, and Helix-turn-helix XRE-family like proteins
VF_RS06950, VF_RS06975, nadS, prkA, yeaH, ycgB, VF_RS16715, VF_RS16720, VF_RS17860, bcsZ, bcsB, bcsA, bcsQ, bcsE, bcsG, VF_A1191 -> Mixed, incl. Cellulose metabolic process, and Toxin-antitoxin complex
VF_RS06950, VF_RS16715, VF_RS16720, VF_RS17860, bcsZ, bcsB, bcsA, bcsQ, bcsE, bcsG -> Cellulose metabolic process, and Cellulose biosynthesis protein BcsQ
VF_RS17860, bcsZ, bcsB, bcsA, bcsQ -> Cellulose metabolic process
VF_RS06975, nadS, prkA, yeaH, ycgB -> Toxin-antitoxin complex, and Von Willebrand factor A-like domain superfamily
VF_RS03320, abgT, nlpC, ycfH, yceG, pabC -> Mixed, incl. p-Aminobenzoyl-glutamate transport protein AbgT, and Aminotransferase class IV
wbfB, VF_RS00775, wbfD, VF_RS00785, VF_RS05165, astE, ybaY, tesB, VF_RS09430, VF_RS09435, yjdF, bacA, VF_RS11845, astD, astA, csgG, csgF, csgE, vpsT, csgB, csgA, pepT, VF_RS14740, astB -> Mixed, incl. Arginine metabolism, and Curlin associated
wbfB, VF_RS00775, wbfD, VF_RS00785, VF_RS05165, astE, ybaY, tesB, VF_RS11845, astD, astA, astB -> Mixed, incl. Arginine metabolism, and Extracellular polysaccharide metabolic process
wbfB, VF_RS00775, wbfD, VF_RS00785, VF_RS05165 -> Extracellular polysaccharide metabolic process, and Protein of unknown function DUF481
astE, VF_RS11845, astD, astA, astB -> Arginine metabolism
VF_RS09430, VF_RS09435, yjdF, bacA, csgG, csgF, csgE, vpsT, csgB, csgA, pepT, VF_RS14740 -> Mixed, incl. Curlin associated, and Fatty acid transport
csgG, csgF, csgE, vpsT, csgB, csgA -> Mixed, incl. Curlin associated, and Curli production assembly/transport component CsgG
msrA, msrB, ccmG, dipZ, msrA-2 -> Oxidoreductase activity, acting on a sulfur group of donors, disulfide as acceptor, and Thioredoxin, conserved site
VF_RS00760, VF_RS00765, VF_RS08730, VF_RS08735, VF_RS08740, dgt, VF_RS16775, VF_RS16780 -> Mixed, incl. dGTP metabolic process, and 23S rRNA-intervening sequence protein
yheO, yjgF, VF_RS03325, yhaM, VF_RS03335, VF_RS10230, VF_RS10235, cdaR, gntP, VF_RS11200, VF_RS16750, VF_RS16755, VF_RS17325, ycdX, yjjI, yjjW -> Mixed, incl. YheO-like, and RidA family
VF_RS03325, yhaM, VF_RS03335, yjjI, yjjW -> Mixed, incl. YheO-like, and BssD/PflA/YjjW
VF_RS10230, VF_RS10235, cdaR, gntP, VF_RS11200 -> Mixed, incl. Na+-H+ antiporter family, and Cellulose binding
glpT, yiiD, VF_RS01415, cheX, zur, dusA, VF_RS01500, VF_RS01580, VF_RS01585, VF_RS01590, zrgA, fur, VF_RS04255, znuB, znuC, znuA, yebA, mdlA, mdlB, VF_RS05105, VF_RS06155, VF_RS06170, VF_RS06175, VF_RS06180, VF_RS06185, VF_RS06525, VF_RS06530, VF_RS06535, VF_RS06540, VF_RS06545, ssnA, VF_RS06555, VF_RS07105, VF_RS07110, VF_RS07115, VF_RS07120, VF_RS07130, yfiP, yfiD, VF_RS11025, znuA2, znuC2, znuB2, VF_2585, VF_2586, VF_RS05100, VF_RS07275, VF_RS13660, ynjF, ynjD, VF_RS13975, ynjB, ydjX, VF_RS13990, yeiT, VF_RS16605, VF_RS16610, VF_RS16615, VF_RS17405 -> Mostly uncharacterized, incl. Zinc ion transport, and Glucosamine 6-phosphate N-acetyltransferase
glpT, yiiD, VF_RS01415, mdlA, mdlB, VF_RS05105, VF_RS06525, VF_RS06530, VF_RS06535, VF_RS06540, VF_RS06545, ssnA, VF_RS06555, VF_RS07105, VF_RS07110, VF_RS07115, VF_RS07120, VF_RS07130, yfiP, yfiD, VF_RS11025, VF_RS05100, VF_RS07275, ynjF, ynjD, VF_RS13975, ynjB, ydjX, VF_RS13990, yeiT, VF_RS16605, VF_RS16610, VF_RS16615 -> Mostly uncharacterized, incl. Glucosamine 6-phosphate N-acetyltransferase, and Oxidoreductase activity, acting on a sulfur group of donors, NAD(P) as acceptor
VF_RS01415, VF_RS06525, VF_RS06530, VF_RS06535, VF_RS06540, VF_RS06545, ssnA, VF_RS06555, yfiP, VF_RS11025, VF_RS07275, ynjF, ynjD, VF_RS13975, ynjB, ydjX, VF_RS13990, yeiT -> Mixed, incl. Oxidoreductase activity, acting on a sulfur group of donors, NAD(P) as acceptor, and ATP-binding cassette (ABC) transporter complex, substrate-binding subunit-containing
VF_RS01415, VF_RS06540, VF_RS06545, yfiP, VF_RS11025, VF_RS07275, ynjF, ynjD, VF_RS13975, ynjB, ydjX, VF_RS13990, yeiT -> Mixed, incl. SNARE associated Golgi protein, and ATP-binding cassette (ABC) transporter complex, substrate-binding subunit-containing
